CRISPR-Cas system in Kiritimatiella glycovorans L21-Fru-AB

Genome GCF_001017655.1 (Other_Bacteria); 6 of 46 orthologous groups present.

- Cas3, CRISPR-Cas type I system-associated endonuclease/helicase Cas3 (COG1203): L21SP4_RS10200 (WP_082116693.1, 855 aa)
- Cas1, CRISPR-Cas system-associated integrase Cas1 (COG1518): L21SP4_RS09825 (WP_052882490.1, 304 aa), L21SP4_RS10185 (WP_052882552.1, 277 aa)
- Cas9, CRISPR-Cas system type-II protein Cas9 (COG3513): L21SP4_RS09830 (WP_160300798.1, 1010 aa)
- Cas6e, CRISPR-Cas system endoribonuclease Cas6e, RAMP superfamily (COG5934): L21SP4_RS10195 (WP_052882554.1, 356 aa)
- Cas8e, CRISPR-Cas system type I-E effector complex large subunit Cas8e (COG5942): L21SP4_RS12535 (WP_082116692.1, 482 aa)
- Cse2gr11, CRISPR-Cas system type I-E effector complex small subunit Cse2 (COG5949): L21SP4_RS12530 (WP_074041465.1, 166 aa)
Not found in this genome: Csm5 (COG1332), Cmr4 (COG1336), Csm3 (COG1337), Cas2 (COG1343), Cas10 (COG1353), Cmr1 (COG1367), Csm2 (COG1421), Cas4 (COG1468), Csx1 (COG1517), Csm4 (COG1567), Cas6 (COG1583), Cmr6 (COG1604), Cas5 (COG1688), Cmr3 (COG1769), Cas7 (COG1857), Cas3 (COG2254), Cmr5 (COG3337), Csa3 (COG3415), Cas7 (COG3649), Csm6 (COG4006), Cas4 (COG4343), Cas6a (COG5551), Cas10d (COG5930), Cas12a (COG5931), Cas3f (COG5932), Cas5f (COG5933), Cas6f (COG5935), Cas7f (COG5936), Cas8a4 (COG5937), Cas8b1 (COG5938), Cas8b2 (COG5939), Cas8b3 (COG5940), Cas8c (COG5941), Cas8f (COG5943), Cas8g1 (COG5944), Csb1gr7 (COG5945), Csb5gr5 (COG5946), Csc1gr5 (COG5947), Csc2gr7 (COG5948), Csx10gr5 (COG5950)
